A KEGG organism pathway
Organism: Cercocebus atys (sooty mangabey) (Eukaryotes > Animals > Mammals > Primates)
Genes are placed on KEGG's reference pathway by orthology. The organism may not use every step.

Interactions and regulation (reference wiring, genes placed by orthology)
Key: -> activation, -| inhibition, => induced expression, =| repressed expression, --- binding, -+- dissociation, ..> indirect effect, -/- lost interaction, ... state change.
FBXW11 group (FBXW11, BTRC, SKP1, CUL1, RBX1) -| CD4 (ubiquitination)
CXCR4 -> GNAI2 group (GNAI2, GNAI1, GNAI3, GNAO1); GNAQ/GNA11; GNB1 group (GNB1, GNB2, GNB3, GNB4, GNB5, GNG2, GNG3, GNG5, GNG11, GNG12, GNGT1, GNGT2, 105581531 [GNG11], 105601524 [GNG12])
CXCR4 -> TNF (indirect effect)
GNAI2 group -> PIK3CD group (PIK3CD, PIK3CB, PIK3CA, PIK3R2, PIK3R3, PIK3R1)
PIK3CD group -> PTK2; HRAS/KRAS/NRAS
PIK3CD group -> Phosphatidylinositol-3,4,5-trisphosphate
Phosphatidylinositol-3,4,5-trisphosphate -> AKT3/AKT1/AKT2
AKT3/AKT1/AKT2 -| BAD (phosphorylation)
AKT3/AKT1/AKT2 -> MTOR; NFKB1/RELA (indirect effect)
MTOR -> RPS6KB2/RPS6KB1 (phosphorylation)
NFKB1/RELA -> FOS/JUN (indirect effect)
PTK2 -> PTK2B
PTK2B --- PXN; CRK/CRKL
HRAS/KRAS/NRAS -> RAF1
RAF1 -> MAP2K1/MAP2K2 (phosphorylation)
MAP2K1/MAP2K2 -> MAPK1/MAPK3 (phosphorylation)
GNAQ/GNA11 -> PLCG1/PLCG2
PLCG1/PLCG2 -> D-myo-Inositol 1,4,5-trisphosphate; Diacylglycerol
Diacylglycerol -> PRKCA/PRKCB/PRKCG (indirect effect)
D-myo-Inositol 1,4,5-trisphosphate -> ITPR1/ITPR2/ITPR3
TNF -> TNFRSF1B
TNFRSF1B -| BCL2L1 (indirect effect)
GNB1 group -> RAC1/RAC2/RAC3
RAC1/RAC2/RAC3 -> PAK1 group (PAK1, PAK2, PAK3, PAK4, PAK5, PAK6)
PAK1 group -> LIMK1/LIMK2
LIMK1/LIMK2 -> CFL1/CFL2/105599937 [CFL]
CCR5 -> GNAI2 group; GNAQ/GNA11; GNB1 group
CCR5 -> TNF (indirect effect)
Calcium cation -> CALM2 group (CALM2, CALML6, CALM3, CALM1, CALML3, CALML5, CALML4, 105581752 [CALM]); PRKCA/PRKCB/PRKCG
CALM2 group --- PPP3CA group (PPP3CA, PPP3CC, PPP3CB, PPP3R1, PPP3R2)
PPP3CA group -> NFATC1 group (NFATC1, NFATC2, NFATC3, NFATC4) (dephosphorylation)
TLR2 -> MYD88
MYD88 -> the complex of IRAK1 + IRAK4
the complex of IRAK1 + IRAK4 -> TRAF6
TRAF6 -> the complex of MAP3K7 + TAB1 + TAB2
the complex of MAP3K7 + TAB1 + TAB2 -> CHUK/IKBKB/IKBKG
the complex of MAP3K7 + TAB1 + TAB2 -> MAPK1/MAPK3; MAPK11 group (MAPK11, MAPK12, MAPK13, MAPK14); MAPK10/MAPK9/MAPK8 (indirect effect)
MAPK11 group -> FOS/JUN
FOS/JUN => TNF
TLR4 -> MYD88
NFKB1/RELA => IFNA8 group (IFNA8, IFNA2, 105591326 [IFNA], 105591330 [IFNA], 105591332 [IFNA], 105591336 [IFNA], 105591337 [IFNA], 105591338 [IFNA]); IFNB1; TNF
CGAS -> Cyclic GMP-AMP
Cyclic GMP-AMP -> STING1
STING1 -> TBK1
TBK1 -> IRF3 (phosphorylation)
IRF3 => IFNA8 group; IFNB1; APOBEC3G group (APOBEC3G, APOBEC3F, APOBEC3C, APOBEC3B, APOBEC3A, APOBEC3H, 105573008 [APOBEC3]); SAMHD1; TRIM5; BST2
TNF -> TNFRSF1A
TNFRSF1A -> the complex of RIPK1 + TRADD + TRAF5; the complex of FADD + TRADD
the complex of FADD + TRADD -> CASP8
CASP8 -> CASP3/105593734 [CASP3]; BID
BID -> BAX; BAK1
BAK1 -> 105571593 [CYC] group (105571593 [CYC], 105588083 [CYC], 105589984 [CYC], 105590205 [CYC], 105595720 [CYC], 105597193 [CYC])
105571593 [CYC] group -> CASP9
CASP9 -> CASP3/105593734 [CASP3]
BAX -> 105571593 [CYC] group
the complex of RIPK1 + TRADD + TRAF5 + TRAF2 -> CHUK/IKBKB/IKBKG; MAP2K3/MAP2K6; MAP2K7
MAP2K7 -> MAPK10/MAPK9/MAPK8 (phosphorylation)
MAPK10/MAPK9/MAPK8 -> FOS/JUN
MAP2K3/MAP2K6 -> MAPK11 group (phosphorylation)
FASLG -> FAS
FAS -> the complex of FADD + TRADD
BAD -| BCL2
BCL2 -| BAX; BAK1
the complex of CUL4A/CUL4B + DDB1 + DCAF1 -> ATM/ATR (indirect effect)
ATM/ATR -> CHEK1 (phosphorylation)
CHEK1 -> WEE1/WEE2 (phosphorylation)
CHEK1 -| CDC25C (phosphorylation)
CDC25C -> CDK1 (dephosphorylation)
WEE1/WEE2 -| CDK1 (phosphorylation)
CD3E group (CD3E, CD3G, CD3D, CD247, 105593887 [TRAV], 105584618 [TRBV], 105584628 [TRBV], 105589715 [TRBV]) -| FASLG (indirect effect)
the complex of TAP1/TAP2 + TAPBP --- the complex of PDIA3 + CALR
the complex of PDIA3 + CALR --- 105574085 [MHC1] group (105574085 [MHC1], 105574086 [MHC1], 105575032 [MHC1], 105575610 [MHC1], 105575630 [MHC1], 105576339 [MHC1], 105576630 [MHC1], 105576705 [MHC1], 105576706 [MHC1], 105576707 [MHC1], 105576907 [MHC1], 105579752 [MHC1], 105583409 [MHC1], 105600036 [MHC1], 105600082 [MHC1], 105600083 [MHC1], 105600886 [MHC1])
105574085 [MHC1] group --- B2M
105574085 [MHC1] group ... 105574085 [MHC1] group
105574085 [MHC1] group --- AP1B1 group (AP1B1, AP1G1, AP1G2, AP1M2, AP1M1, AP1S2, AP1S1, AP1S3)
the complex of ELOB + CUL5 + ELOC/105584562 [ELOC]/105596337 [ELOC] + RNF7 -> APOBEC3G group (ubiquitination)

Genes
PIK3CD (105580892): phosphatidylinositol 4,5-bisphosphate 3-kinase catalytic subunit delta isoform isoform X1 [K00922; EC 2.7.1.153]
PIK3CB (105586383): phosphatidylinositol 4,5-bisphosphate 3-kinase catalytic subunit beta isoform isoform X1 [K00922; EC 2.7.1.153]
PIK3CA (105597716): LOW QUALITY PROTEIN: phosphatidylinositol 4,5-bisphosphate 3-kinase catalytic subunit alpha isoform [K00922; EC 2.7.1.153]
PLCG1 (105588401): 1-phosphatidylinositol 4,5-bisphosphate phosphodiesterase gamma-1 isoform X1 [K01116; EC 3.1.4.11]
CDK1 (105581507): cyclin-dependent kinase 1 [K02087; EC 2.7.11.22, 2.7.11.23]
BAD (105577493): bcl2-associated agonist of cell death [K02158]
BAX (105595265): apoptosis regulator BAX isoform X1 [K02159]
BCL2 (105590006): apoptosis regulator Bcl-2 isoform X1 [K02161]
105581752: calmodulin [K02183]
CALM2 (105590605): calmodulin [K02183]
CALML6 (105594435): calmodulin-like protein 6 isoform X1 [K02183]
CALM3 (105595186): calmodulin isoform X1 [K02183]
CALM1 (105596563): calmodulin [K02183]
CALML3 (105597438): calmodulin-like protein 3 [K02183]
CALML5 (105597439): calmodulin-like protein 5 [K02183]
CALML4 (105600970): LOW QUALITY PROTEIN: calmodulin-like protein 4 [K02183]
105593734: LOW QUALITY PROTEIN: caspase-3-like [K02187; EC 3.4.22.56]
CASP3 (105597738): caspase-3 [K02187; EC 3.4.22.56]
CHEK1 (105582604): serine/threonine-protein kinase Chk1 isoform X1 [K02216; EC 2.7.11.1]
FADD (105577297): FAS-associated death domain protein [K02373]
NFKB1 (105571369): nuclear factor NF-kappa-B p105 subunit isoform X1 [K02580]
PIK3R2 (105571321): phosphatidylinositol 3-kinase regulatory subunit beta [K02649]
PIK3R3 (105594576): phosphatidylinositol 3-kinase regulatory subunit gamma isoform X1 [K02649]
PIK3R1 (105599262): phosphatidylinositol 3-kinase regulatory subunit alpha isoform X1 [K02649]
PRKCA (105599331): protein kinase C alpha type isoform X1 [K02677; EC 2.7.11.13]
HRAS (105577198): GTPase HRas isoform X1 [K02833]
RIPK1 (105596428): receptor-interacting serine/threonine-protein kinase 1 isoform X1 [K02861; EC 2.7.11.1]
SKP1 (105599767): S-phase kinase-associated protein 1 [K03094]
TNF (105573465): tumor necrosis factor [K03156]
TNFRSF1A (105583011): tumor necrosis factor receptor superfamily member 1A [K03158]
TRADD (105587262): tumor necrosis factor receptor type 1-associated DEATH domain protein isoform X1 [K03171]
TRAF2 (105580591): TNF receptor-associated factor 2 isoform X1 [K03173; EC 2.3.2.27]
TRAF6 (105586809): TNF receptor-associated factor 6 [K03175; EC 2.3.2.27]
CUL1 (105584691): cullin-1 isoform X1 [K03347]
FBXW11 (105581652): F-box/WD repeat-containing protein 11 isoform X1 [K03362]
BTRC (105581859): F-box/WD repeat-containing protein 1A isoform X1 [K03362]
RBX1 (105572541): E3 ubiquitin-protein ligase RBX1 isoform X1 [K03868; EC 2.3.2.32]
105584562: transcription elongation factor B polypeptide 1 [K03872]
ELOC (105585276): transcription elongation factor B polypeptide 1 isoform X1 [K03872]
105596337: transcription elongation factor B polypeptide 1-like [K03872]
ELOB (105572043): transcription elongation factor B polypeptide 2 isoform X1 [K03873]
CCR5 (105573604): C-C chemokine receptor type 5 [K04180]
CXCR4 (105590357): C-X-C chemokine receptor type 4 [K04189]
GNG12 (105595886): guanine nucleotide-binding protein G(I)/G(S)/G(O) subunit gamma-12 [K04347]
105601524: guanine nucleotide-binding protein G(I)/G(S)/G(O) subunit gamma-12 [K04347]
PPP3CA (105571365): serine/threonine-protein phosphatase 2B catalytic subunit alpha isoform isoform X1 [K04348; EC 3.1.3.16]
PPP3CC (105579229): serine/threonine-protein phosphatase 2B catalytic subunit gamma isoform isoform X1 [K04348; EC 3.1.3.16]
PPP3CB (105597329): serine/threonine-protein phosphatase 2B catalytic subunit beta isoform isoform X1 [K04348; EC 3.1.3.16]
RAF1 (105585803): RAF proto-oncogene serine/threonine-protein kinase isoform X1 [K04366; EC 2.7.11.1]
MAP2K1 (105601165): dual specificity mitogen-activated protein kinase kinase 1 [K04368; EC 2.7.12.2]
MAP2K2 (105591800): dual specificity mitogen-activated protein kinase kinase 2 isoform X1 [K04369; EC 2.7.12.2]
MAPK1 (105598233): mitogen-activated protein kinase 1 [K04371; EC 2.7.11.24]
MAPK3 (105598850): mitogen-activated protein kinase 3 [K04371; EC 2.7.11.24]
FOS (105590868): proto-oncogene c-Fos [K04379]
FASLG (105597557): tumor necrosis factor ligand superfamily member 6 [K04389]
FAS (105587157): tumor necrosis factor receptor superfamily member 6 [K04390]
RAC1 (105584356): ras-related C3 botulinum toxin substrate 1 isoform X1 [K04392]
CASP8 (105580035): caspase-8 [K04398; EC 3.4.22.61]
CASP9 (105599419): caspase-9 isoform X1 [K04399; EC 3.4.22.62]
TAB1 (105572923): TGF-beta-activated kinase 1 and MAP3K7-binding protein 1 isoform X1 [K04403]
TAB2 (105588814): TGF-beta-activated kinase 1 and MAP3K7-binding protein 2 isoform X1 [K04404]
PAK1 (105578700): serine/threonine-protein kinase PAK 1 isoform X1 [K04409; EC 2.7.11.1]
PAK2 (105575136): serine/threonine-protein kinase PAK 2 isoform X1 [K04410; EC 2.7.11.1]
MAP3K7 (105589048): mitogen-activated protein kinase kinase kinase 7 [K04427; EC 2.7.11.25]
MAP2K7 (105589128): dual specificity mitogen-activated protein kinase kinase 7 isoform X1 [K04431; EC 2.7.12.2]
MAP2K3 (105593750): dual specificity mitogen-activated protein kinase kinase 3 isoform X1 [K04432; EC 2.7.12.2]
MAP2K6 (105577799): dual specificity mitogen-activated protein kinase kinase 6 isoform X1 [K04433; EC 2.7.12.2]
CRK (105584307): adapter molecule crk isoform X1 [K04438]
CRKL (105598246): crk-like protein [K04438]
MAPK10 (105576775): mitogen-activated protein kinase 10 isoform X1 [K04440; EC 2.7.11.24]
MAPK9 (105590417): mitogen-activated protein kinase 9 isoform X1 [K04440; EC 2.7.11.24]
MAPK8 (105591436): mitogen-activated protein kinase 8 isoform X1 [K04440; EC 2.7.11.24]
MAPK11 (105586882): mitogen-activated protein kinase 11 [K04441; EC 2.7.11.24]
MAPK12 (105586884): mitogen-activated protein kinase 12 isoform X1 [K04441; EC 2.7.11.24]
MAPK13 (105592690): mitogen-activated protein kinase 13 isoform X1 [K04441; EC 2.7.11.24]
MAPK14 (105592727): mitogen-activated protein kinase 14 isoform X1 [K04441; EC 2.7.11.24]
NFATC1 (105596502): nuclear factor of activated T-cells, cytoplasmic 1 isoform X1 [K04446]
JUN (105595973): transcription factor AP-1 [K04448]
AKT3 (105574942): RAC-gamma serine/threonine-protein kinase isoform X1 [K04456; EC 2.7.11.1]
AKT1 (105596769): RAC-alpha serine/threonine-protein kinase isoform X1 [K04456; EC 2.7.11.1]
AKT2 (105597977): RAC-beta serine/threonine-protein kinase isoform X1 [K04456; EC 2.7.11.1]
CHUK (105581830): inhibitor of nuclear factor kappa-B kinase subunit alpha isoform X1 [K04467; EC 2.7.11.10]
GNAO1 (105588486): guanine nucleotide-binding protein G(o) subunit alpha isoform X1 [K04534]
GNB1 (105594434): guanine nucleotide-binding protein G(I)/G(S)/G(T) subunit beta-1 [K04536]
GNB2 (105584442): guanine nucleotide-binding protein G(I)/G(S)/G(T) subunit beta-2 [K04537]
GNB4 (105597720): guanine nucleotide-binding protein subunit beta-4 [K04538]
GNB5 (105601141): guanine nucleotide-binding protein subunit beta-5 [K04539]
GNG3 (105577543): guanine nucleotide-binding protein G(I)/G(S)/G(O) subunit gamma-3 [K04540]
GNG5 (105580742): guanine nucleotide-binding protein G(I)/G(S)/G(O) subunit gamma-5 [K04542]
105581531: guanine nucleotide-binding protein G(I)/G(S)/G(O) subunit gamma-11 [K04546]
GNG11 (105592180): LOW QUALITY PROTEIN: guanine nucleotide-binding protein G(I)/G(S)/G(O) subunit gamma-11 [K04546]
GNGT1 (105592179): guanine nucleotide-binding protein G(T) subunit gamma-T1 [K04548]
GNGT2 (105579462): guanine nucleotide-binding protein G(I)/G(S)/G(O) subunit gamma-T2 [K04549]
BCL2L1 (105582236): bcl-2-like protein 1 isoform X1 [K04570]
GNAI2 (105573715): guanine nucleotide-binding protein G(i) subunit alpha-2 [K04630]
GNAI1 (105583233): guanine nucleotide-binding protein G(i) subunit alpha-1 [K04630]
GNAI3 (105594342): guanine nucleotide-binding protein G(k) subunit alpha [K04630]
GNAQ (105584209): guanine nucleotide-binding protein G(q) subunit alpha [K04634]
GNA11 (105591769): guanine nucleotide-binding protein subunit alpha-11 [K04635]
RPS6KB2 (105577354): ribosomal protein S6 kinase beta-2 isoform X1 [K04688; EC 2.7.11.1]
RPS6KB1 (105583339): ribosomal protein S6 kinase beta-1 isoform X1 [K04688; EC 2.7.11.1]
BID (105591256): BH3-interacting domain death agonist isoform X1 [K04726]
ATM (105588729): serine-protein kinase ATM isoform X1 [K04728; EC 2.7.11.1]
MYD88 (105573904): myeloid differentiation primary response protein MyD88 isoform X1 [K04729]
IRAK1 (105598716): interleukin-1 receptor-associated kinase 1 isoform X1 [K04730; EC 2.7.11.1]
IRAK4 (105574390): interleukin-1 receptor-associated kinase 4 isoform X1 [K04733; EC 2.7.11.1]
NFKBIA (105589068): NF-kappa-B inhibitor alpha [K04734]
RELA (105577432): transcription factor p65 isoform X1 [K04735]
ITPR1 (105585726): LOW QUALITY PROTEIN: inositol 1,4,5-trisphosphate receptor type 1 [K04958]
ITPR2 (105601409): inositol 1,4,5-trisphosphate receptor type 2 isoform X1 [K04959]
ITPR3 (105593244): LOW QUALITY PROTEIN: inositol 1,4,5-trisphosphate receptor type 3 [K04960]
TNFRSF1B (105580845): tumor necrosis factor receptor superfamily member 1B [K05141]
TBK1 (105600541): serine/threonine-protein kinase TBK1 isoform X1 [K05410; EC 2.7.11.10]
IRF3 (105595300): interferon regulatory factor 3 isoform X1 [K05411]
105591326: interferon alpha [K05414]
IFNA8 (105591327): interferon alpha-8 [K05414]
IFNA2 (105591328): interferon alpha-2 [K05414]
105591330: interferon alpha [K05414]
105591332: interferon alpha [K05414]
105591336: interferon alpha [K05414]
105591337: interferon alpha [K05414]
105591338: interferon alpha [K05414]
IFNB1 (105584002): interferon beta [K05415]
TAP1 (105575008): antigen peptide transporter 1 [K05653; EC 7.4.2.14]
TAP2 (105575012): antigen peptide transporter 2 [K05654; EC 7.4.2.14]
PTK2 (105581292): focal adhesion kinase 1 [K05725; EC 2.7.10.2]
PAK3 (105598444): serine/threonine-protein kinase PAK 3 isoform X1 [K05733; EC 2.7.11.1]
PAK4 (105594236): serine/threonine-protein kinase PAK 4 isoform X1 [K05734; EC 2.7.11.1]
PAK6 (105574159): serine/threonine-protein kinase PAK 6 [K05735; EC 2.7.11.1]
PAK5 (105582086): serine/threonine-protein kinase PAK 7 isoform X1 [K05736; EC 2.7.11.1]
LIMK1 (105593347): LIM domain kinase 1 isoform X1 [K05743; EC 2.7.11.1]
LIMK2 (105575749): LIM domain kinase 2 isoform X1 [K05744; EC 2.7.11.1]
PXN (105590933): paxillin isoform X1 [K05760]
CFL1 (105577423): cofilin-1 isoform X1 [K05765]
CFL2 (105589114): LOW QUALITY PROTEIN: cofilin-2 [K05765]
105599937: cofilin-2 [K05765]
PLCG2 (105589398): LOW QUALITY PROTEIN: 1-phosphatidylinositol 4,5-bisphosphate phosphodiesterase gamma-2 [K05859; EC 3.1.4.11]
CDC25C (105599837): M-phase inducer phosphatase 3 isoform X1 [K05867; EC 3.1.3.48]
CCNB1 (105599256): G2/mitotic-specific cyclin-B1 [K05868]
PTK2B (105579176): protein-tyrosine kinase 2-beta isoform X1 [K05871; EC 2.7.10.2]
PPP3R1 (105576501): calcineurin subunit B type 1 isoform X1 [K06268]
PPP3R2 (105593014): calcineurin subunit B type 2 [K06268]
CD3D (105582471): T-cell surface glycoprotein CD3 delta chain isoform X1 [K06450]
CD3E (105582468): T-cell surface glycoprotein CD3 epsilon chain isoform X1 [K06451]
CD3G (105582472): T-cell surface glycoprotein CD3 gamma chain isoform X1 [K06452]
CD247 (105600200): T-cell surface glycoprotein CD3 zeta chain isoform X1 [K06453]
CD4 (105583039): T-cell surface glycoprotein CD4 [K06454]
WEE1 (105587485): wee1-like protein kinase isoform X1 [K06632; EC 2.7.11.1]
WEE2 (105589680): wee1-like protein kinase 2 [K06632; EC 2.7.11.1]
ATR (105586452): serine/threonine-protein kinase ATR [K06640; EC 2.7.11.1]
BST2 (105601668): bone marrow stromal cell antigen 2 [K06731]
105574085: MHC class I antigen [K06751]
105574086: MHC class I antigen [K06751]
105575032: MHC class I antigen [K06751]
105575610: MHC class I antigen [K06751]
105575630: MHC class I antigen [K06751]
105576339: MHC class I antigen [K06751]
105576630: MHC class I antigen [K06751]
105576705: MHC class I antigen [K06751]
105576706: MHC class I antigen [K06751]
105576707: MHC class I antigen [K06751]
105576907: MHC class I antigen [K06751]
105579752: MHC class I antigen [K06751]
105583409: MHC class I antigen [K06751]
105600036: MHC class I antigen [K06751]
105600082: MHC class I antigen [K06751]
105600083: MHC class I antigen [K06751]
105600886: MHC class I antigen [K06751]
MTOR (105580870): serine/threonine-protein kinase mTOR isoform X1 [K07203; EC 2.7.11.1]
IKBKB (105595759): inhibitor of nuclear factor kappa-B kinase subunit beta isoform X1 [K07209; EC 2.7.11.10]
IKBKG (105573773): NF-kappa-B essential modulator isoform X1 [K07210]
GNB3 (105583036): guanine nucleotide-binding protein G(I)/G(S)/G(T) subunit beta-3 [K07825]
GNG2 (105586615): guanine nucleotide-binding protein G(I)/G(S)/G(O) subunit gamma-2 [K07826]
KRAS (105585038): GTPase KRas isoform X1 [K07827]
NRAS (105596344): GTPase NRas isoform X1 [K07828]
RAC2 (105575821): ras-related C3 botulinum toxin substrate 2 [K07860]
RAC3 (105588572): ras-related C3 botulinum toxin substrate 3 isoform X1 [K07861]
B2M (105588166): beta-2-microglobulin [K08055]
PDIA3 (105588142): LOW QUALITY PROTEIN: protein disulfide-isomerase A3 [K08056; EC 5.3.4.1]
CALR (105601547): calreticulin [K08057]
TAPBP (105593399): TAP binding protein (tapasin) [K08058]
105571593: cytochrome c [K08738]
105588083: cytochrome c [K08738]
105589984: cytochrome c [K08738]
105590205: cytochrome c [K08738]
105595720: cytochrome c [K08738]
105597193: cytochrome c [K08738]
TRAF5 (105577052): TNF receptor-associated factor 5 isoform X1 [K09849]
TLR2 (105580685): toll-like receptor 2 [K10159]
TLR4 (105600415): toll-like receptor 4 isoform X1 [K10160]
CUL4A (105584941): cullin-4A isoform X1 [K10609]
CUL4B (105598358): cullin-4B isoform X1 [K10609]
DDB1 (105577597): DNA damage-binding protein 1 [K10610]
RNF7 (105586353): RING-box protein 2 isoform X1 [K10611]
CUL5 (105588734): LOW QUALITY PROTEIN: cullin-5 [K10612]
TRIM5 (105578889): tripartite motif-containing protein 5 [K10648; EC 2.3.2.27]
105593887: T cell receptor alpha chain V region [K10784]
105584618: T-cell receptor beta chain V region [K10785]
105584628: T-cell receptor beta chain V region [K10785]
105589715: T-cell receptor beta chain V region [K10785]
DCAF1 (105574290): protein VPRBP isoform X1 [K11789; EC 2.7.11.1]
AP1G1 (105589460): AP-1 complex subunit gamma-1 [K12391]
AP1G2 (105598756): AP-1 complex subunit gamma-1 [K12391]
AP1B1 (105575698): AP-1 complex subunit beta-1 [K12392]
AP1M2 (105571285): AP-1 complex subunit mu [K12393]
AP1M1 (105601636): AP-1 complex subunit mu [K12393]
AP1S2 (105574677): AP-1 complex subunit sigma 1/2 [K12394]
AP1S1 (105593414): AP-1 complex subunit sigma 1/2 [K12394]
AP1S3 (105586990): AP-1 complex subunit sigma-3 [K12395]
STING1 (105599864): stimulator of interferon genes protein isoform X1 [K12654]
BAK1 (105593255): bcl-2 homologous antagonist/killer isoform X1 [K14021]
NFATC2 (105585377): nuclear factor of activated T-cells, cytoplasmic 2 isoform X1 [K17332]
NFATC3 (105583982): LOW QUALITY PROTEIN: nuclear factor of activated T-cells, cytoplasmic 3 [K17333]
NFATC4 (105600224): nuclear factor of activated T-cells, cytoplasmic 4 isoform X1 [K17334]
CGAS (105589206): cyclic GMP-AMP synthase [K17834; EC 2.7.7.86]
APOBEC3G (105572988): C->U-editing enzyme APOBEC3 [K18750; EC 3.5.4.-]
105573008: C->U-editing enzyme APOBEC3 [K18750; EC 3.5.4.-]
APOBEC3F (105573014): C->U-editing enzyme APOBEC3 [K18750; EC 3.5.4.-]
APOBEC3C (105573020): C->U-editing enzyme APOBEC3 [K18750; EC 3.5.4.-]
APOBEC3B (105573030): C->U-editing enzyme APOBEC3 [K18750; EC 3.5.4.-]
APOBEC3A (105573037): C->U-editing enzyme APOBEC3 [K18750; EC 3.5.4.-]
APOBEC3H (105573250): C->U-editing enzyme APOBEC3 [K18750; EC 3.5.4.-]
PRKCB (105586076): protein kinase C beta type isoform X1 [K19662; EC 2.7.11.13]
PRKCG (105595654): protein kinase C gamma type [K19663; EC 2.7.11.13]
CCNB2 (105601085): G2/mitotic-specific cyclin-B2 isoform X1 [K21770]
CCNB3 (105571914): G2/mitotic-specific cyclin-B3 [K21771]
SAMHD1 (105582352): deoxynucleoside triphosphate triphosphohydrolase SAMHD1 [K22544; EC 3.1.5.-]
TAPBPL (105583014): tapasin-related protein [K28445]

This pathway is Human immunodeficiency virus 1 infection - Cercocebus atys (sooty mangabey).
KEGG pathway caty05170
Class: Human Diseases > Infectious disease: viral
